# Oxidative phosphorylation - Tenacibaculum todarodis
KEGG pathway ten00190
Organism: Tenacibaculum todarodis (Prokaryotes > Bacteria > Bacteroidota > Tenacibaculum)
Derived from the reference map by orthology, which does not show that the pathway is active here.
Only part of this genome's gene assignments is listed here.
Class: Metabolism > Energy metabolism

Reactions
- Succinate + Quinone => Fumarate + Hydroquinone. Quinone + Succinate <=> Hydroquinone + Fumarate (R02164, EC 1.3.5.1). Catalysed by succinate dehydrogenase flavoprotein subunit: sdhA (LPB136_11145); succinate dehydrogenase iron-sulfur subunit: LPB136_11140.

Other genes on the map
- LPB136_07680: cytochrome ubiquinol oxidase subunit I [K00425; EC 7.1.1.7]
- LPB136_07685: cytochrome d ubiquinol oxidase subunit II [K00426; EC 7.1.1.7]
- LPB136_12950: inorganic pyrophosphatase [K01507; EC 3.6.1.1]
- LPB136_11620: F0F1 ATP synthase subunit alpha [K02111; EC 7.1.2.2, 7.2.2.1]
- LPB136_10190: F0F1 ATP synthase subunit beta [K02112; EC 7.1.2.2, 7.2.2.1]
- LPB136_11615: ATP synthase F1 subunit delta [K02113]
- LPB136_11625: ATP synthase F1 subunit gamma [K02115]
- LPB136_09355: protoheme IX farnesyltransferase [K02257; EC 2.5.1.141]
- LPB136_09535: heme A synthase [K02259; EC 1.17.99.9]
- LPB136_12775: cytochrome c oxidase subunit I [K02274; EC 7.1.1.9]
- LPB136_12770: cytochrome C oxidase subunit II [K02275; EC 7.1.1.9]
- LPB136_09345: cytochrome oxidase subunit III [K02276; EC 7.1.1.9]
- LPB136_09350: cytochrome oxidase subunit III [K02276; EC 7.1.1.9]
- LPB136_09340: cytochrome C oxidase subunit IV [K02277; EC 7.1.1.9]
- LPB136_00660: FAD-dependent oxidoreductase [K03885; EC 1.6.5.9]
- LPB136_06925: cytochrome C oxidase Cbb3 [K15862; EC 7.1.1.9]
- LPB136_02000: polyphosphate kinase 2 [K22468; EC 2.7.4.34]
- LPB136_02005: polyphosphate kinase 2 [K22468; EC 2.7.4.34]

Modules complete in this genome
- Cytochrome c oxidase, cbb3-type (M00156)
- Cytochrome c oxidase, prokaryotes (M00155)
- F-type ATPase, prokaryotes and chloroplasts (M00157)
